# Pentose and glucuronate interconversions - Georhizobium profundi
KEGG pathway abaw00040
Organism: Georhizobium profundi (Prokaryotes > Bacteria > Alphaproteobacteria > Georhizobium)
The steps and any description are KEGG's general ones. This genome's genes are matched to them by orthology.
Class: Metabolism > Carbohydrate metabolism

## Glucuronate degradation, glucuronate => pyruvate + glyceraldehyde-3P (module M00061, complete in this genome)
Step 1: D-Glucuronate <=> D-Fructuronate (R01482, EC 5.3.1.12). Catalysed by glucuronate isomerase: D5400_02250.
Step 2: D-Fructuronate <=> D-Mannonate. D-Mannonate + NAD+ <=> D-Fructuronate + NADH + H+ (R02454, EC 1.1.1.57). Catalysed by fructuronate reductase: D5400_02285.
Step 3: D-Mannonate <=> 2-Dehydro-3-deoxy-D-gluconate. D-Mannonate <=> 2-Dehydro-3-deoxy-D-gluconate + H2O (R05606, EC 4.2.1.8). Catalysed by mannonate dehydratase: uxuA (D5400_02280).
Step 4: 2-Dehydro-3-deoxy-D-gluconate <=> 2-Dehydro-3-deoxy-6-phospho-D-gluconate. ATP + 2-Dehydro-3-deoxy-D-gluconate <=> ADP + 2-Dehydro-3-deoxy-6-phospho-D-gluconate (R01541, EC 2.7.1.45). Catalysed by 2-dehydro-3-deoxygluconokinase: D5400_02290.
Step 5: 2-Dehydro-3-deoxy-6-phospho-D-gluconate <=> Pyruvate + D-Glyceraldehyde 3-phosphate. 2-Dehydro-3-deoxy-6-phospho-D-gluconate <=> D-Glyceraldehyde 3-phosphate + Pyruvate (R05605, EC 4.1.2.14). Catalysed by 2-dehydro-3-deoxyphosphogluconate aldolase / (4S)-4-hydroxy-2-oxoglutarate aldolase: D5400_19910.

## Further reactions
  UDP-glucose <=> UDP-glucuronate. UDP-glucose + H2O + 2 NAD+ <=> UDP-glucuronate + 2 NADH + 2 H+ (R00286, EC 1.1.1.22). Catalysed by UDPglucose 6-dehydrogenase: D5400_06225.
  D-Xylulose <=> D-Xylulose 5-phosphate. ATP + D-Xylulose <=> ADP + D-Xylulose 5-phosphate (R01639, EC 2.7.1.17). Catalysed by xylulokinase: D5400_18375, xylB (D5400_19965).
  D-Glucose 1-phosphate => UDP-glucose. UTP + D-Glucose 1-phosphate <=> Diphosphate + UDP-glucose (R00289, EC 2.7.7.9). Catalysed by UTP--glucose-1-phosphate uridylyltransferase: D5400_16230, galU (D5400_19600).
  D-Galacturonate <=> D-Tagaturonate (R01983, EC 5.3.1.12). Catalysed by glucuronate isomerase: D5400_02250.
  2,5-Dioxopentanoate => 2-Oxoglutarate. 2,5-Dioxopentanoate + NADP+ + H2O <=> 2-Oxoglutarate + NADPH + H+ (R00264, EC 1.2.1.26). Catalysed by 2,5-dioxopentanoate dehydrogenase: D5400_07035.
  D-Xylose <=> D-Xylulose (R01432, EC 5.3.1.5). Catalysed by xylose isomerase: xylA (D5400_19960).
  2-Dehydro-3-deoxy-D-gluconate <=> (4S)-4,6-Dihydroxy-2,5-dioxohexanoate. 2-Dehydro-3-deoxy-D-gluconate + NAD+ <=> (4S)-4,6-Dihydroxy-2,5-dioxohexanoate + NADH + H+ (R01542, EC 1.1.1.127). Catalysed by 2-dehydro-3-deoxy-D-gluconate 5-dehydrogenase: D5400_19785.
  D-Ribulose 5-phosphate <=> D-Xylulose 5-phosphate (R01529, EC 5.1.3.1). Catalysed by ribulose-phosphate 3-epimerase: D5400_11235.
  D-Ribulose <=> D-Ribulose 5-phosphate. ATP + D-Ribulose <=> ADP + D-Ribulose 5-phosphate (R01526, EC 2.7.1.47). Catalysed by D-ribulokinase: D5400_04275.

## Modules complete in this genome
  Glucuronate degradation, glucuronate => pyruvate + glyceraldehyde-3P (M00061)
